Organism: Musa acuminata
Source: MapMan bin assignment (PLAZA 5.0)

Genes assigned to this bin (1):
- Ma01_g05310

MapMan bin: Secondary metabolism > terpenoids > carotenoid biosynthesis > carotenes > lycopene epsilon cyclase (LCY-e)
Identifier: 9.1.6.1.5
Parent bin: Secondary metabolism > terpenoids > carotenoid biosynthesis > carotenes
